Folate biosynthesis in Brachypodium distachyon

Organism: Brachypodium distachyon. PlantSEED functional roles with their genes and reactions; genes were assigned by protein similarity to curated Arabidopsis enzymes.

GTP cyclohydrolase I (EC 3.5.4.16) type 1
  genes: Bradi5g25070.1
  H2O + GTP => Formate + H+ + 7,8-Dihydroneopterin 3'-triphosphate
Dihydroneopterin aldolase (EC 4.1.2.25)
  genes: Bradi3g42650.1, Bradi4g37970.1
  Dihydroneopterin <=> Glycolaldehyde + 6-hydroxymethyl dihydropterin
2-amino-4-hydroxy-6-hydroxymethyldihydropteridine pyrophosphokinase (EC 2.7.6.3)
  genes: Bradi1g21050.1, Bradi1g15020.2
  ATP + 6-hydroxymethyl dihydropterin <=> AMP + H+ + 2-Amino-4-hydroxy-6-hydroxymethyl-7-8-dihydropteridinediphosphate
Dihydropteroate synthase (EC 2.5.1.15)
  genes: Bradi1g21050.1, Bradi1g15020.2
  ABEE + 2-Amino-4-hydroxy-6-hydroxymethyl-7-8-dihydropteridinediphosphate => PPi + Dihydropteroate
Dihydrofolate synthase (EC 6.3.2.12)
  genes: Bradi4g01215.1
  ATP + L-Glutamate + Dihydropteroate <=> ADP + Phosphate + H+ + Dihydrofolate
Dihydrofolate reductase (EC 1.5.1.3)
  genes: Bradi4g07810.1
  NADP + Tetrahydrofolate <=> NADPH + H+ + Dihydrofolate
Para-aminobenzoate synthase, amidotransferase component (EC 2.6.1.85)
  genes: Bradi1g34070.1
  L-Glutamine + Chorismate <=> L-Glutamate + ADC
Para-aminobenzoate synthase, aminase component (EC 2.6.1.85)
  genes: Bradi1g34070.1
  L-Glutamine + Chorismate <=> L-Glutamate + ADC
Folylpolyglutamate synthase (EC 6.3.2.17)
  genes: Bradi1g77850.1, Bradi3g30210.1
  ATP + L-Glutamate + Tetrahydrofolate <=> ADP + Phosphate + H+ + THF-L-glutamate
Methenyltetrahydrofolate cyclohydrolase (EC 3.5.4.9)
  genes: Bradi4g28150.1, Bradi2g35690.1, Bradi3g01940.1
  H2O + 5-10-Methenyltetrahydrofolate <=> H+ + 10-Formyltetrahydrofolate
  H2O + CPD-5727 <=> FORMYL-THF-GLU-N
Formate--tetrahydrofolate ligase (EC 6.3.4.3)
  genes: Bradi4g31680.1
  ATP + Formate + Tetrahydrofolate <=> ADP + Phosphate + 10-Formyltetrahydrofolate
  ADP + Phosphate + FORMYL-THF-GLU-N <=> ATP + Formate + THF-GLU-N
10-Formyltetrahydrofolate transport
  genes: Bradi1g09560.1, Bradi1g56020.1, Bradi1g05630.1
  10-Formyltetrahydrofolate [inside] <=> 10-Formyltetrahydrofolate [outside]
Serine hydroxymethyltransferase (EC 2.1.2.1)
  genes: Bradi1g09300.3, Bradi2g56557.1, Bradi4g19470.1, Bradi4g08097.1
  H2O + Glycine + 5-10-Methylenetetrahydrofolate <=> L-Serine + Tetrahydrofolate
Tetrahydrofolate transport
  genes: Bradi1g09560.1, Bradi1g56020.1, Bradi1g05630.1
  Tetrahydrofolate [inside] <=> Tetrahydrofolate [outside]
5,10-methenyltetrahydrofolate to 5-formyltetrahydrofolate hydrolase
  genes: Bradi1g09300.3, Bradi2g56557.1, Bradi4g19470.1, Bradi4g08097.1
  H2O + 5-10-Methenyltetrahydrofolate <=> H+ + 5-Formyltetrahydrofolate
5-Formyltetrahydrofolate transport
  genes: Bradi1g09560.1, Bradi1g56020.1, Bradi1g05630.1
  5-Formyltetrahydrofolate [inside] <=> 5-Formyltetrahydrofolate [outside]
Aminodeoxychorismate lyase (EC 4.1.3.38)
  genes: Bradi2g08250.1, Bradi3g10127.1
  ADC => Pyruvate + H+ + ABEE
UDP-glucose:p-aminobenzoate glucosyltransferase
  genes: Bradi4g35356.1, Bradi4g35342.1, Bradi2g12347.1, Bradi1g37050.1, Bradi1g37030.1, Bradi5g03380.1, Bradi4g35350.1, Bradi1g11940.1
  UDP-glucose + ABEE <=> UDP + p-PAPA-Glc
5-Methylenetetrahydrofolate transport
  genes: Bradi1g09560.1, Bradi1g56020.1, Bradi1g05630.1
  5-10-Methylenetetrahydrofolate [inside] <=> 5-10-Methylenetetrahydrofolate [outside]
5-Methyltetrahydrofolate transport
  genes: Bradi1g09560.1, Bradi1g56020.1, Bradi1g05630.1
  5-Methyltetrahydrofolate [inside] <=> 5-Methyltetrahydrofolate [outside]
5-Methylenyltetrahydrofolate transport
  genes: Bradi1g09560.1, Bradi1g56020.1, Bradi1g05630.1
  5-10-Methenyltetrahydrofolate [inside] <=> 5-10-Methenyltetrahydrofolate [outside]

Class: Cofactors

MetaCyc pathways covered: folate polyglutamylation; 6-hydroxymethyl-dihydropterin diphosphate biosynthesis I; 4-aminobenzoate biosynthesis